AGORA2 Corynebacterium pseudodiphtheriticum ERR2221235: Purine synthesis
Organism: Corynebacterium pseudodiphtheriticum ERR2221235
12 reactions and 14 genes.

reaction | equation | compartment | EC | gene rule | PMID
ADSL1r: adenylsuccinate lyase | N6-(1,2-Dicarboxyethyl)-AMP <-> AMP + Fumarate | cytosol | 4.3.2.2 | ERR2221235.contigs.RAST.CDS.1267 | -
ADSL2r: adenylosuccinate lyase | (S)-2-[5-Amino-1-(5-phospho-D-ribosyl)imidazole-4-carboxamido]succinate <-> 5-Amino-1-(5-Phospho-D-ribosyl)imidazole-4-carboxamide + Fumarate | cytosol | 4.3.2.2 | ERR2221235.contigs.RAST.CDS.1267 | -
AICART: Phosphoribosylaminoimidazolecarboxamide Formyltransferase | 10-Formyltetrahydrofolate + 5-Amino-1-(5-Phospho-D-ribosyl)imidazole-4-carboxamide <-> 5-Formamido-1-(5-phospho-D-ribosyl)imidazole-4-carboxamide + 5,6,7,8-Tetrahydrofolate | cytosol | 2.1.2.3 | ERR2221235.contigs.RAST.CDS.209 and ERR2221235.contigs.RAST.CDS.209 | -
IMPC: IMP Cyclohydrolase | Water + IMP <-> 5-Formamido-1-(5-phospho-D-ribosyl)imidazole-4-carboxamide | cytosol | 2.1.2.3, 3.5.4.10 | ERR2221235.contigs.RAST.CDS.209 and ERR2221235.contigs.RAST.CDS.209 | -
GLUPRT: Glutamine Phosphoribosyldiphosphate Amidotransferase | L-glutamine + Water + 5-Phospho-alpha-D-ribose 1-diphosphate -> L-glutamate + Diphosphate + 5-Phospho-beta-D-ribosylamine | cytosol | 2.4.2.14 | ERR2221235.contigs.RAST.CDS.1258 | -
PRAGS: phosphoribosylglycinamide synthetase | ATP + Glycine + 5-Phospho-beta-D-ribosylamine -> ADP + N1-(5-Phospho-D-ribosyl)glycinamide + proton + hydrogenphosphate | cytosol | 6.3.4.13 | ERR2221235.contigs.RAST.CDS.1268 | -
GARFTi: phosphoribosylglycinamide formyltransferase, irreversible | 10-Formyltetrahydrofolate + N1-(5-Phospho-D-ribosyl)glycinamide -> N2-Formyl-N1-(5-phospho-D-ribosyl)glycinamide + proton + 5,6,7,8-Tetrahydrofolate | cytosol | 2.1.2.2 | ERR2221235.contigs.RAST.CDS.208 | -
PRFGS: Phosphoribosylformylglycinamidine Synthase | ATP + N2-Formyl-N1-(5-phospho-D-ribosyl)glycinamide + L-glutamine + Water -> ADP + 2-(Formamido)-N1-(5-phospho-D-ribosyl)acetamidine + L-glutamate + proton + hydrogenphosphate | cytosol | 6.3.5.3 | ERR2221235.contigs.RAST.CDS.1262 and ERR2221235.contigs.RAST.CDS.1261 and ERR2221235.contigs.RAST.CDS.1263 | -
PRAIS: phosphoribosylaminoimidazole synthase | ATP + 2-(Formamido)-N1-(5-phospho-D-ribosyl)acetamidine -> ADP + 5-amino-1-(5-phospho-D-ribosyl)imidazole + 2 proton + hydrogenphosphate | cytosol | 6.3.3.1 | ERR2221235.contigs.RAST.CDS.1257 | -
AIRC4: Phosphoribosylaminoimidazole carboxylase | 5-amino-1-(5-phospho-D-ribosyl)imidazole + ATP + Bicarbonate -> 5-amino-1-(5-phospho-D-ribosyl)imidazole-4-carboxylate + ADP + proton + hydrogenphosphate | cytosol | 4.1.1.21 | ERR2221235.contigs.RAST.CDS.704 and ERR2221235.contigs.RAST.CDS.703 | -
PRASCSi: phosphoribosylaminoimidazolesuccinocarboxamide synthase | 5-amino-1-(5-phospho-D-ribosyl)imidazole-4-carboxylate + L-aspartate + ATP -> (S)-2-[5-Amino-1-(5-phospho-D-ribosyl)imidazole-4-carboxamido]succinate + ADP + proton + hydrogenphosphate | cytosol | 6.3.2.6 | ERR2221235.contigs.RAST.CDS.1266 | -
GART: GAR transformylase-T | ATP + Formate + N1-(5-Phospho-D-ribosyl)glycinamide -> ADP + N2-Formyl-N1-(5-phospho-D-ribosyl)glycinamide + proton + hydrogenphosphate | cytosol | 2.1.2.- | ERR2221235.contigs.RAST.CDS.273 or ERR2221235.contigs.RAST.CDS.1350 | -